One subsystem of Roseitalea-porphyridii (paromita98/RECONSTRUCTION-OF-GENOME-SCALE-METABOLIC-MODEL), a genome-scale metabolic model of Roseitalea porphyridii: 34 reactions and 10 genes.

1. L-Glutamate:NAD+ oxidoreductase (deaminating), EC 1.4.1.3
   H2O + NAD + L-Glutamate <=> H+ + NH3 + NADH + 2-Oxoglutarate  (cytosol)
   Genes: NZ_CP036532_1_810113_811417

2. (S)-alpha-hydroxyglutarate dehydrogenase, EC 1.1.1.399
   NAD + (S)-2-Hydroxyglutarate <=> H+ + NADH + 2-Oxoglutarate  (cytosol)
   Genes: NZ_CP036532_1_2932592_2931030

3. rxn11732, EC 1.1.1.399
   NAD + 2-Hydroxyglutarate <=> H+ + NADH + 2-Oxoglutarate  (cytosol)
   Genes: NZ_CP036532_1_2932592_2931030

4. KETOGLUTREDUCT-RXN, EC 1.1.1.399
   NAD + (R)-2-Hydroxyglutarate <=> H+ + NADH + 2-Oxoglutarate  (cytosol)
   Genes: NZ_CP036532_1_2932592_2931030

5. (S)-3-Hydroxybutanoyl-CoA:NAD+ oxidoreductase, EC 1.1.1.35
   NAD + (S)-3-Hydroxybutyryl-CoA <=> H+ + NADH + Acetoacetyl-CoA  (cytosol)
   Genes: NZ_CP036532_1_2273788_2271812 or NZ_CP036532_1_379299_381452

6. Acetyl-CoA:acetyl-CoA C-acetyltransferase, EC 2.3.1.9
   2 Acetyl-CoA <=> CoA + Acetoacetyl-CoA  (cytosol)
   Genes: NZ_CP036532_1_2287126_2288313 or NZ_CP036532_1_377404_378609 or NZ_CP036532_1_97785_96613

7. Acetoacetyl-CoA:acetate CoA-transferase, EC 2.8.3.8
   Acetate + Acetoacetyl-CoA <=> Acetyl-CoA + Acetoacetate  (cytosol)

8. butanoyl-CoA:acetyl-CoA C-butanoyltransferase, EC 2.3.1.9, 2.3.1.16
   Acetyl-CoA + Butyryl-CoA <=> CoA + 3-Oxohexanoyl-CoA  (cytosol)

9. (S)-Hydroxyhexanoyl-CoA:NAD+ oxidoreductase, EC 1.1.1.35
   NAD + (S)-Hydroxyhexanoyl-CoA <=> H+ + NADH + 3-Oxohexanoyl-CoA  (cytosol)
   Genes: NZ_CP036532_1_2273788_2271812 or NZ_CP036532_1_379299_381452

10. Butanoyl-CoA:acetate CoA-transferase, EC 2.8.3.8
   Acetate + Butyryl-CoA <=> Acetyl-CoA + Butyrate  (cytosol)

11. 3-hydroxy-5-oxohexanoyl-CoA:acetate CoA-transferase, EC 2.8.3.8
   H+ + Acetyl-CoA + 3-Hydroxy-5-oxohexanoate <=> Acetate + 3-Hydroxy-5-oxohexanoyl-CoA  (cytosol)

12. Acyl-CoA:acetate CoA-transferase, EC 2.8.3.8
   Acetate + Acyl-CoA => H+ + Acetyl-CoA + Alkanate  (cytosol)

13. Acetyl-CoA:hexanoate-CoA transferase, EC 2.8.3.8
   Acetyl-CoA + Hexanoate <=> Acetate + Hexanoyl-CoA  (cytosol)

14. (S)-3-Hydroxybutanoyl-CoA hydro-lyase, EC 4.2.1.150
   (S)-3-Hydroxybutyryl-CoA <=> H2O + Crotonyl-CoA  (cytosol)

15. (3R)-3-Hydroxybutanoyl-CoA hydro-lyase, EC 4.2.1.150
   (R)-3-Hydroxybutanoyl-CoA <=> H2O + Crotonyl-CoA  (cytosol)

16. rxn03874, EC 4.2.1.150
   H2O + H+ + Crotonyl-CoA <=> 3-Hydroxybutanoyl-CoA  (cytosol)

17. Butyryl-CoA dehydrogenase (Etf complex), EC 1.3.1.109
   2 NADH + Crotonyl-CoA + 2 Oxidizedferredoxin => 2 NAD + Butyryl-CoA + 2 Reducedferredoxin  (cytosol)
   Genes: NZ_CP036532_1_2099813_2098671 or NZ_CP036532_1_902110_903243

18. (S)-3-Hydroxyhexadecanoyl-CoA:NAD+ oxidoreductase, EC 1.1.1.35
   NAD + (S)-3-Hydroxyhexadecanoyl-CoA <=> H+ + NADH + 3-Oxopalmitoyl-CoA  (cytosol)
   Genes: NZ_CP036532_1_2273788_2271812 or NZ_CP036532_1_379299_381452

19. (S)-3-Hydroxydodecanoyl-CoA:NAD+ oxidoreductase, EC 1.1.1.35
   NAD + (S)-3-Hydroxydodecanoyl-CoA <=> H+ + NADH + 3-Oxododecanoyl-CoA  (cytosol)
   Genes: NZ_CP036532_1_2273788_2271812 or NZ_CP036532_1_379299_381452

20. (S)-Hydroxydecanoyl-CoA:NAD+ oxidoreductase, EC 1.1.1.35
   NAD + (S)-Hydroxydecanoyl-CoA <=> H+ + NADH + 3-Oxodecanoyl-CoA  (cytosol)
   Genes: NZ_CP036532_1_2273788_2271812 or NZ_CP036532_1_379299_381452

21. (S)-Hydroxyoctanoyl-CoA:NAD+ oxidoreductase, EC 1.1.1.35
   NAD + (S)-Hydroxyoctanoyl-CoA <=> H+ + NADH + 3-Oxooctanoyl-CoA  (cytosol)
   Genes: NZ_CP036532_1_2273788_2271812 or NZ_CP036532_1_379299_381452

22. 3alpha,7alpha,24-trihydroxy-5beta-cholestanoyl-CoA:NAD+ oxidoreductase, EC 1.1.1.35
   NAD + 3alpha,7alpha,24-Trihydroxy-5beta-cholestanoyl-CoA <=> H+ + NADH + 3alpha,7alpha-Dihydroxy-5beta-24-oxocholestanoyl-CoA  (cytosol)
   Genes: NZ_CP036532_1_2273788_2271812 or NZ_CP036532_1_379299_381452

23. 3alpha,7alpha,12alpha,24-tetrahydroxy-5beta-cholestanoyl-CoA:NAD+ oxidoreductase, EC 1.1.1.35
   NAD + 3alpha,7alpha,12alpha,24-Tetrahydroxy-5beta-cholestanoyl-CoA <=> H+ + NADH + 3alpha,7alpha,12alpha-Trihydroxy-5beta-24-oxocholestanoyl-CoA  (cytosol)
   Genes: NZ_CP036532_1_2273788_2271812 or NZ_CP036532_1_379299_381452

24. 3alpha,7alpha,12alpha,24-tetrahydroxy-5beta-cholestanoyl-CoA:NAD+ oxidoreductase, EC 1.1.1.35
   NAD + (24R,25R)-3alpha,7alpha,12alpha,24-Tetrahydroxy-5beta-cholestan-26- oyl-CoA <=> H+ + NADH + 3alpha,7alpha,12alpha-Trihydroxy-5beta-24-oxocholestanoyl-CoA  (cytosol)
   Genes: NZ_CP036532_1_2273788_2271812 or NZ_CP036532_1_379299_381452

25. (3S)-3-Hydroxyacyl-CoA:NAD+ oxidoreductase, EC 1.1.1.35
   NAD + (Hydroxymethylphenyl)succinyl-CoA <=> H+ + NADH + Benzoylsuccinyl-CoA  (cytosol)
   Genes: NZ_CP036532_1_2273788_2271812 or NZ_CP036532_1_379299_381452

26. (S)-3-hydroxyacyl-CoA:NAD+ oxidoreductase, EC 1.1.1.35
   H+ + NADH + 3-Oxoadipyl-CoA => NAD + (3S)-3-Hydroxyadipyl-CoA  (cytosol)
   Genes: NZ_CP036532_1_2273788_2271812 or NZ_CP036532_1_379299_381452

27. (3S)-3-Hydroxyacyl-CoA:NAD+ oxidoreductase, EC 1.1.1.35
   NAD + (S)-3-Hydroxyacyl-CoA <=> H+ + NADH + 3-Oxoacyl-CoA  (cytosol)
   Genes: NZ_CP036532_1_2273788_2271812 or NZ_CP036532_1_379299_381452

28. (S)-3-Hydroxytetradecanoyl-CoA:NAD+ oxidoreductase, EC 1.1.1.35
   H+ + NADH + 3-Oxotetradecanoyl-CoA => NAD + (S)-3-Hydroxytetradecanoyl-CoA  (cytosol)
   Genes: NZ_CP036532_1_2273788_2271812 or NZ_CP036532_1_379299_381452

29. rxn07680, EC 1.1.1.35
   NAD + 3-Hydroxy-OPC8-CoA <=> H+ + NADH + 3-Oxo-OPC8-CoA  (cytosol)
   Genes: NZ_CP036532_1_2273788_2271812 or NZ_CP036532_1_379299_381452

30. rxn07684, EC 1.1.1.35
   NAD + 3-Hydroxy-OPC6-CoA <=> H+ + NADH + 3-Oxo-OPC6-CoA  (cytosol)
   Genes: NZ_CP036532_1_2273788_2271812 or NZ_CP036532_1_379299_381452

31. rxn07688, EC 1.1.1.35
   NAD + 3-Hydroxy-OPC4-CoA <=> H+ + NADH + 3-Oxo-OPC4-CoA  (cytosol)
   Genes: NZ_CP036532_1_2273788_2271812 or NZ_CP036532_1_379299_381452

32. 3-hydroxy-5-methylhex-4-enoyl-CoA:NAD+ oxidoreductase, EC 1.1.1.35
   NAD + 3-Hydroxy-5-methylhex-4-enoyl-CoA <=> H+ + NADH + 5-Methyl-3-oxo-4-hexenoyl-CoA  (cytosol)
   Genes: NZ_CP036532_1_2273788_2271812 or NZ_CP036532_1_379299_381452

33. 3-hydroxyacyl-CoA dehydrogenase (3-oxooctadecanoyl-CoA), EC 1.1.1.35
   NAD + (S)-3-Hydroxyoctadecanoyl-CoA => H+ + NADH + 3-Oxostearoyl-CoA  (cytosol)
   Genes: NZ_CP036532_1_2273788_2271812 or NZ_CP036532_1_379299_381452

34. 3-Hydroxy-2-methylpropanoate:NAD+ oxidoreductase, EC 1.1.1.35
   NAD + (2R)-3-hydroxy-2-methylpropanoate <=> H+ + NADH + (2S)-2-methyl-3-oxopropanoate  (cytosol)
   Genes: NZ_CP036532_1_2273788_2271812 or NZ_CP036532_1_379299_381452 or NZ_CP036532_1_904316_905152

Subsystem: L-glutamate degradation V (via hydroxyglutarate)